L-valine biosynthesis in Tetzosporium hominis

Class: Amino-acid biosynthesis. Proteins placed by automatic annotation (unreviewed entries).

Sub-pathway: L-valine from pyruvate
Step 1 of 4: acetolactate synthase (EC 2.2.1.6). Genes: ilvB (CF394_01235, A0A264W650), CF394_01240 (A0A264W686)
  2 pyruvate + H(+) = (2S)-2-acetolactate + CO2 [RHEA:25249]
Step 2 of 4: ketol-acid reductoisomerase (NADP(+)) (EC 1.1.1.86); ketol-acid reductoisomerase [NAD(P)(+)] (EC 1.1.1.383). Genes: ilvC (CF394_01245, A0A264W664)
  (2R)-2,3-dihydroxy-3-methylbutanoate + NADP(+) = (2S)-2-acetolactate + NADPH + H(+) [RHEA:22068]
  (2R,3R)-2,3-dihydroxy-3-methylpentanoate + NADP(+) = (S)-2-ethyl-2-hydroxy-3-oxobutanoate + NADPH + H(+) [RHEA:13493]
Step 3 of 4: dihydroxy-acid dehydratase (EC 4.2.1.9). Genes: ilvD (CF394_01230, A0A264W665)
  (2R,3R)-2,3-dihydroxy-3-methylpentanoate = (S)-3-methyl-2-oxopentanoate + H2O [RHEA:27694]
  (2R)-2,3-dihydroxy-3-methylbutanoate = 3-methyl-2-oxobutanoate + H2O [RHEA:24809]
Step 4 of 4: branched-chain-amino-acid transaminase (EC 2.6.1.42). Genes: CF394_05935 (A0A264W3W2)
  L-valine + 2-oxoglutarate = 3-methyl-2-oxobutanoate + L-glutamate [RHEA:24813]
  L-isoleucine + 2-oxoglutarate = (S)-3-methyl-2-oxopentanoate + L-glutamate [RHEA:24801]
  L-leucine + 2-oxoglutarate = 4-methyl-2-oxopentanoate + L-glutamate [RHEA:18321]
